Organism: Actinidia chinensis

Inferred computationally, by protein orthology, from the curated rice pathway; names of forms and residue numbers follow that pathway's proteins.

Steps in order:

Reaction 1: geranylgeranyl diphosphate+NADPH->dihydrogeranylgeranyl-PP+NADP+
Inputs: geranylgeranyl diphosphate + NADPH
Outputs: dihydrogeranylgeranyl-PP + NADP+
Compartment: plastid stroma
Enzyme or catalyst: Homologues of geranylgeranyl reductase (LOC_OS02G51080.1), oxidoreductase activity, acting on the CH-CH group of donors, NAD or NADP as acceptor (EC 1.3.1)
Where:
  geranylgeranyl diphosphate = 2-trans,6-trans,10-trans-geranylgeranyl diphosphate
  Homologues of geranylgeranyl reductase (LOC_OS02G51080.1) = any of CEY00_Acc21932, CEY00_Acc26695
Followed by: step 2

Reaction 2: dihydrogeranylgeranyl-PP+NADPH->tetrahydrogeranylgeranyl-PP+NADP+
Inputs: NADPH + dihydrogeranylgeranyl-PP
Outputs: tetrahydrogeranylgeranyl-PP + NADP+
Compartment: plastid stroma
Enzyme or catalyst: Homologues of geranylgeranyl reductase (LOC_OS02G51080.1), oxidoreductase activity, acting on the CH-CH group of donors, NAD or NADP as acceptor (EC 1.3.1)
Followed by: step 3

Reaction 3: tetrahydrogeranylgeranyl-PP+NADPH->phytyl-PP+NADP+
Inputs: tetrahydrogeranylgeranyl-PP + NADPH
Outputs: phytyl-PP + NADP+
Compartment: plastid stroma
Enzyme or catalyst: Homologues of geranylgeranyl reductase (LOC_OS02G51080.1), oxidoreductase activity, acting on the CH-CH group of donors, NAD or NADP as acceptor (EC 1.3.1)
Where:
  phytyl-PP = (E)-3,7,11,15-tetramethylhexadec-2-en-1-yl diphosphate

Genes (2): CEY00_Acc21932, CEY00_Acc26695

Pathway: Phytyl-PP biosynthesis
Plant Reactome R-ACH-1119602; GO: phytyl diphosphate biosynthetic process (GO:0033521)

Part of: Secondary metabolism